Fatty acid biosynthesis - Candidatus Liberibacter americanus
KEGG pathway lar00061
Organism: Candidatus Liberibacter americanus (Prokaryotes > Bacteria > Alphaproteobacteria > Liberibacter)
Genes are placed on KEGG's reference pathway by orthology. The organism may not use every step.
Class: Metabolism > Lipid metabolism

## Fatty acid biosynthesis, elongation (module M00083, complete in this genome)
(1) Acetyl-[acyl-carrier protein] + Malonyl-[acyl-carrier protein] => Acetoacetyl-[acp]. Acetyl-[acyl-carrier protein] + Malonyl-[acyl-carrier protein] <=> Acetoacetyl-[acp] + CO2 + Acyl-carrier protein (R04355, EC 2.3.1.179, 2.3.1.41). Catalysed by 3-oxoacyl-[acyl-carrier-protein] synthase I: fabB (lam_090); 3-oxoacyl-[acyl-carrier-protein] synthase II: fabB (lam_893).
(2) Acetoacetyl-[acp] <=> (3R)-3-Hydroxybutanoyl-[acyl-carrier protein]. (3R)-3-Hydroxybutanoyl-[acyl-carrier protein] + NADP+ <=> Acetoacetyl-[acp] + NADPH + H+ (R04533, EC 1.1.1.100). Catalysed by 3-oxoacyl-[acyl-carrier protein] reductase: lam_895.
(3) (3R)-3-Hydroxybutanoyl-[acyl-carrier protein] <=> But-2-enoyl-[acyl-carrier protein]. (3R)-3-Hydroxybutanoyl-[acyl-carrier protein] <=> But-2-enoyl-[acyl-carrier protein] + H2O (R04428, EC 4.2.1.59). Catalysed by 3-hydroxyacyl-[acyl-carrier protein] dehydratase / trans-2-decenoyl-[acyl-carrier protein] isomerase: fabA (lam_089); 3-hydroxyacyl-[acyl-carrier-protein] dehydratase: fabA (lam_190).
(4) But-2-enoyl-[acyl-carrier protein] <=> Butyryl-[acp]. Butyryl-[acp] + NAD+ <=> But-2-enoyl-[acyl-carrier protein] + NADH + H+ (R04429, EC 1.3.1.9). Catalysed by enoyl-[acyl-carrier protein] reductase I: fabI (lam_091), fabI (lam_815). Alternatively: Butyryl-[acp] + NADP+ <=> But-2-enoyl-[acyl-carrier protein] + NADPH + H+ (R04430, EC 1.3.1.10). Catalysed by enoyl-[acyl-carrier protein] reductase I: fabI.
(5) Butyryl-[acp] + Malonyl-[acyl-carrier protein] => 3-Oxohexanoyl-[acp]. Butyryl-[acp] + Malonyl-[acyl-carrier protein] <=> 3-Oxohexanoyl-[acp] + CO2 + Acyl-carrier protein (R04952, EC 2.3.1.179, 2.3.1.41). Catalysed by 3-oxoacyl-[acyl-carrier-protein] synthase I: fabB; 3-oxoacyl-[acyl-carrier-protein] synthase II: fabB.
(6) 3-Oxohexanoyl-[acp] <=> (3R)-3-Hydroxyhexanoyl-[acyl-carrier protein]. (3R)-3-Hydroxyhexanoyl-[acyl-carrier protein] + NADP+ <=> 3-Oxohexanoyl-[acp] + NADPH + H+ (R04953, EC 1.1.1.100). Catalysed by 3-oxoacyl-[acyl-carrier protein] reductase: lam_895.
(7) (3R)-3-Hydroxyhexanoyl-[acyl-carrier protein] <=> trans-Hex-2-enoyl-[acp]. (3R)-3-Hydroxyhexanoyl-[acyl-carrier protein] <=> trans-Hex-2-enoyl-[acp] + H2O (R04954, EC 4.2.1.59). Catalysed by 3-hydroxyacyl-[acyl-carrier protein] dehydratase / trans-2-decenoyl-[acyl-carrier protein] isomerase: fabA; 3-hydroxyacyl-[acyl-carrier-protein] dehydratase: fabA.
(8) trans-Hex-2-enoyl-[acp] <=> Hexanoyl-[acp]. Hexanoyl-[acp] + NAD+ <=> trans-Hex-2-enoyl-[acp] + NADH + H+ (R04955, EC 1.3.1.9). Catalysed by enoyl-[acyl-carrier protein] reductase I: fabI. Alternatively: Hexanoyl-[acp] + NADP+ <=> trans-Hex-2-enoyl-[acp] + NADPH + H+ (R04956, EC 1.3.1.10). Catalysed by enoyl-[acyl-carrier protein] reductase I: fabI.
(9) Hexanoyl-[acp] + Malonyl-[acyl-carrier protein] => 3-Oxooctanoyl-[acp]. Hexanoyl-[acp] + Malonyl-[acyl-carrier protein] <=> 3-Oxooctanoyl-[acp] + CO2 + Acyl-carrier protein (R04957, EC 2.3.1.179, 2.3.1.41). Catalysed by 3-oxoacyl-[acyl-carrier-protein] synthase I: fabB; 3-oxoacyl-[acyl-carrier-protein] synthase II: fabB.
(10) 3-Oxooctanoyl-[acp] <=> (3R)-3-Hydroxyoctanoyl-[acyl-carrier protein]. (3R)-3-Hydroxyoctanoyl-[acyl-carrier protein] + NADP+ <=> 3-Oxooctanoyl-[acp] + NADPH + H+ (R04536, EC 1.1.1.100). Catalysed by 3-oxoacyl-[acyl-carrier protein] reductase: lam_895.
(11) (3R)-3-Hydroxyoctanoyl-[acyl-carrier protein] <=> trans-Oct-2-enoyl-[acp]. (3R)-3-Hydroxyoctanoyl-[acyl-carrier protein] <=> trans-Oct-2-enoyl-[acp] + H2O (R04537, EC 4.2.1.59). Catalysed by 3-hydroxyacyl-[acyl-carrier protein] dehydratase / trans-2-decenoyl-[acyl-carrier protein] isomerase: fabA; 3-hydroxyacyl-[acyl-carrier-protein] dehydratase: fabA.
(12) trans-Oct-2-enoyl-[acp] <=> Octanoyl-[acp]. Octanoyl-[acp] + NAD+ <=> trans-Oct-2-enoyl-[acp] + NADH + H+ (R04958, EC 1.3.1.9). Catalysed by enoyl-[acyl-carrier protein] reductase I: fabI. Alternatively: Octanoyl-[acp] + NADP+ <=> trans-Oct-2-enoyl-[acp] + NADPH + H+ (R04959, EC 1.3.1.10). Catalysed by enoyl-[acyl-carrier protein] reductase I: fabI.
(13) Octanoyl-[acp] + Malonyl-[acyl-carrier protein] => 3-Oxodecanoyl-[acp]. Octanoyl-[acp] + Malonyl-[acyl-carrier protein] <=> 3-Oxodecanoyl-[acp] + CO2 + Acyl-carrier protein (R04960, EC 2.3.1.179, 2.3.1.41). Catalysed by 3-oxoacyl-[acyl-carrier-protein] synthase I: fabB; 3-oxoacyl-[acyl-carrier-protein] synthase II: fabB.
(14) 3-Oxodecanoyl-[acp] <=> (3R)-3-Hydroxydecanoyl-[acyl-carrier protein]. (3R)-3-Hydroxydecanoyl-[acyl-carrier protein] + NADP+ <=> 3-Oxodecanoyl-[acp] + NADPH (R04534, EC 1.1.1.100). Catalysed by 3-oxoacyl-[acyl-carrier protein] reductase: lam_895.
(15) (3R)-3-Hydroxydecanoyl-[acyl-carrier protein] <=> trans-Dec-2-enoyl-[acp]. (3R)-3-Hydroxydecanoyl-[acyl-carrier protein] <=> trans-Dec-2-enoyl-[acp] + H2O (R04535, EC 4.2.1.59). Catalysed by 3-hydroxyacyl-[acyl-carrier protein] dehydratase / trans-2-decenoyl-[acyl-carrier protein] isomerase: fabA; 3-hydroxyacyl-[acyl-carrier-protein] dehydratase: fabA.
(16) trans-Dec-2-enoyl-[acp] <=> Decanoyl-[acp]. Decanoyl-[acp] + NAD+ <=> trans-Dec-2-enoyl-[acp] + NADH + H+ (R04961, EC 1.3.1.9). Catalysed by enoyl-[acyl-carrier protein] reductase I: fabI. Alternatively: Decanoyl-[acp] + NADP+ <=> trans-Dec-2-enoyl-[acp] + NADPH + H+ (R04962, EC 1.3.1.10). Catalysed by enoyl-[acyl-carrier protein] reductase I: fabI.
(17) Decanoyl-[acp] + Malonyl-[acyl-carrier protein] => 3-Oxododecanoyl-[acp]. Decanoyl-[acp] + Malonyl-[acyl-carrier protein] <=> 3-Oxododecanoyl-[acp] + CO2 + Acyl-carrier protein (R04963, EC 2.3.1.179, 2.3.1.41). Catalysed by 3-oxoacyl-[acyl-carrier-protein] synthase I: fabB; 3-oxoacyl-[acyl-carrier-protein] synthase II: fabB.
(18) 3-Oxododecanoyl-[acp] <=> (3R)-3-Hydroxydodecanoyl-[acyl-carrier protein]. (3R)-3-Hydroxydodecanoyl-[acyl-carrier protein] + NADP+ <=> 3-Oxododecanoyl-[acp] + NADPH + H+ (R04964, EC 1.1.1.100). Catalysed by 3-oxoacyl-[acyl-carrier protein] reductase: lam_895.
(19) (3R)-3-Hydroxydodecanoyl-[acyl-carrier protein] <=> trans-Dodec-2-enoyl-[acp]. (3R)-3-Hydroxydodecanoyl-[acyl-carrier protein] <=> trans-Dodec-2-enoyl-[acp] + H2O (R04965, EC 4.2.1.59). Catalysed by 3-hydroxyacyl-[acyl-carrier protein] dehydratase / trans-2-decenoyl-[acyl-carrier protein] isomerase: fabA; 3-hydroxyacyl-[acyl-carrier-protein] dehydratase: fabA.
(20) trans-Dodec-2-enoyl-[acp] <=> Dodecanoyl-[acyl-carrier protein]. Dodecanoyl-[acyl-carrier protein] + NAD+ <=> trans-Dodec-2-enoyl-[acp] + NADH + H+ (R04724, EC 1.3.1.9). Catalysed by enoyl-[acyl-carrier protein] reductase I: fabI. Alternatively: Dodecanoyl-[acyl-carrier protein] + NADP+ <=> trans-Dodec-2-enoyl-[acp] + NADPH + H+ (R04725, EC 1.3.1.10). Catalysed by enoyl-[acyl-carrier protein] reductase I: fabI.
(21) Dodecanoyl-[acyl-carrier protein] + Malonyl-[acyl-carrier protein] => 3-Oxotetradecanoyl-[acp]. Dodecanoyl-[acyl-carrier protein] + Malonyl-[acyl-carrier protein] <=> 3-Oxotetradecanoyl-[acp] + CO2 + Acyl-carrier protein (R04726, EC 2.3.1.179, 2.3.1.41). Catalysed by 3-oxoacyl-[acyl-carrier-protein] synthase I: fabB; 3-oxoacyl-[acyl-carrier-protein] synthase II: fabB.
(22) 3-Oxotetradecanoyl-[acp] <=> (3R)-3-Hydroxytetradecanoyl-[acyl-carrier protein]. (3R)-3-Hydroxytetradecanoyl-[acyl-carrier protein] + NADP+ <=> 3-Oxotetradecanoyl-[acp] + NADPH + H+ (R04566, EC 1.1.1.100). Catalysed by 3-oxoacyl-[acyl-carrier protein] reductase: lam_895.
(23) (3R)-3-Hydroxytetradecanoyl-[acyl-carrier protein] <=> trans-Tetradec-2-enoyl-[acp]. (3R)-3-Hydroxytetradecanoyl-[acyl-carrier protein] <=> trans-Tetradec-2-enoyl-[acp] + H2O (R04568, EC 4.2.1.59). Catalysed by 3-hydroxyacyl-[acyl-carrier protein] dehydratase / trans-2-decenoyl-[acyl-carrier protein] isomerase: fabA; 3-hydroxyacyl-[acyl-carrier-protein] dehydratase: fabA.
(24) trans-Tetradec-2-enoyl-[acp] <=> Tetradecanoyl-[acp]. Tetradecanoyl-[acp] + NAD+ <=> trans-Tetradec-2-enoyl-[acp] + NADH + H+ (R04966, EC 1.3.1.9). Catalysed by enoyl-[acyl-carrier protein] reductase I: fabI. Alternatively: Tetradecanoyl-[acp] + NADP+ <=> trans-Tetradec-2-enoyl-[acp] + NADPH + H+ (R04967, EC 1.3.1.10). Catalysed by enoyl-[acyl-carrier protein] reductase I: fabI.
(25) Tetradecanoyl-[acp] + Malonyl-[acyl-carrier protein] => 3-Oxohexadecanoyl-[acp]. Tetradecanoyl-[acp] + Malonyl-[acyl-carrier protein] <=> 3-Oxohexadecanoyl-[acp] + CO2 + Acyl-carrier protein (R04968, EC 2.3.1.179, 2.3.1.41). Catalysed by 3-oxoacyl-[acyl-carrier-protein] synthase I: fabB; 3-oxoacyl-[acyl-carrier-protein] synthase II: fabB.
(26) 3-Oxohexadecanoyl-[acp] <=> (3R)-3-Hydroxypalmitoyl-[acyl-carrier protein]. (3R)-3-Hydroxypalmitoyl-[acyl-carrier protein] + NADP+ <=> 3-Oxohexadecanoyl-[acp] + NADPH + H+ (R04543, EC 1.1.1.100). Catalysed by 3-oxoacyl-[acyl-carrier protein] reductase: lam_895.
(27) (3R)-3-Hydroxypalmitoyl-[acyl-carrier protein] <=> trans-Hexadec-2-enoyl-[acp]. (3R)-3-Hydroxypalmitoyl-[acyl-carrier protein] <=> trans-Hexadec-2-enoyl-[acp] + H2O (R04544, EC 4.2.1.59). Catalysed by 3-hydroxyacyl-[acyl-carrier protein] dehydratase / trans-2-decenoyl-[acyl-carrier protein] isomerase: fabA; 3-hydroxyacyl-[acyl-carrier-protein] dehydratase: fabA.
(28) trans-Hexadec-2-enoyl-[acp] <=> Hexadecanoyl-[acp]. Hexadecanoyl-[acp] + NAD+ <=> trans-Hexadec-2-enoyl-[acp] + NADH + H+ (R04969, EC 1.3.1.9). Catalysed by enoyl-[acyl-carrier protein] reductase I: fabI. Alternatively: Hexadecanoyl-[acp] + NADP+ <=> trans-Hexadec-2-enoyl-[acp] + NADPH + H+ (R04970, EC 1.3.1.10). Catalysed by enoyl-[acyl-carrier protein] reductase I: fabI.

## Fatty acid biosynthesis, initiation (module M00082, complete in this genome)
(1) Acetyl-CoA <=> Malonyl-CoA. ATP + Acetyl-CoA + HCO3- <=> ADP + Orthophosphate + Malonyl-CoA (R00742, EC 6.4.1.2). Catalysed by acetyl-CoA carboxylase, biotin carboxylase subunit: accC (lam_950); acetyl-CoA carboxylase carboxyl transferase subunit alpha: accA (lam_1008); acetyl-CoA carboxylase carboxyl transferase subunit beta: accD (lam_136); acetyl-CoA carboxylase biotin carboxyl carrier protein: accB (lam_949).
(2) Malonyl-CoA => Malonyl-[acyl-carrier protein]. Malonyl-CoA + Acyl-carrier protein <=> CoA + Malonyl-[acyl-carrier protein] (R01626, EC 2.3.1.39). Catalysed by [acyl-carrier-protein] S-malonyltransferase: fabD (lam_896).
(3) From the substrate of step 1: Acetyl-CoA => Acetyl-[acyl-carrier protein]. Reaction R01624. No gene is listed for this step.
(4) Acetyl-[acyl-carrier protein] + Malonyl-[acyl-carrier protein] => Acetoacetyl-[acp]. Reaction R04355 (fabB), as in step 1 of module M00083.
* Alternative to steps 3-4: Acetyl-CoA + Malonyl-[acyl-carrier protein] => Acetoacetyl-[acp]. Acetyl-CoA + Malonyl-[acyl-carrier protein] <=> Acetoacetyl-[acp] + CoA + CO2 (R10707, EC 2.3.1.180). Catalysed by 3-oxoacyl-[acyl-carrier-protein] synthase III: fabH (lam_119), fabH (lam_411).

## Further reactions
* Acyl-[acyl-carrier protein] + Malonyl-[acyl-carrier protein] => 3-Oxoacyl-[acyl-carrier protein]. Acyl-[acyl-carrier protein] + Malonyl-[acyl-carrier protein] <=> 3-Oxoacyl-[acyl-carrier protein] + CO2 + Acyl-carrier protein (R02768, EC 2.3.1.179, 2.3.1.41). Catalysed by 3-oxoacyl-[acyl-carrier-protein] synthase I: fabB; 3-oxoacyl-[acyl-carrier-protein] synthase II: fabB.
* 3-Oxoacyl-[acyl-carrier protein] <=> (3R)-3-Hydroxyacyl-[acyl-carrier protein]. (3R)-3-Hydroxyacyl-[acyl-carrier protein] + NADP+ <=> 3-Oxoacyl-[acyl-carrier protein] + NADPH + H+ (R02767, EC 1.1.1.100). Catalysed by 3-oxoacyl-[acyl-carrier protein] reductase: lam_895.
* (3R)-3-Hydroxyacyl-[acyl-carrier protein] <=> trans-2,3-Dehydroacyl-[acyl-carrier protein]. (3R)-3-Hydroxyacyl-[acyl-carrier protein] <=> trans-2,3-Dehydroacyl-[acyl-carrier protein] + H2O (R10208, EC 4.2.1.59). Catalysed by 3-hydroxyacyl-[acyl-carrier protein] dehydratase / trans-2-decenoyl-[acyl-carrier protein] isomerase: fabA; 3-hydroxyacyl-[acyl-carrier-protein] dehydratase: fabA.
* trans-2,3-Dehydroacyl-[acyl-carrier protein] <=> Acyl-[acyl-carrier protein]. Acyl-[acyl-carrier protein] + NAD+ <=> trans-2,3-Dehydroacyl-[acyl-carrier protein] + NADH + H+ (R01403, EC 1.3.1.9). Catalysed by enoyl-[acyl-carrier protein] reductase I: fabI.
* trans-2,3-Dehydroacyl-[acyl-carrier protein] <=> Acyl-[acyl-carrier protein]. Acyl-[acyl-carrier protein] + NADP+ <=> trans-2,3-Dehydroacyl-[acyl-carrier protein] + NADPH + H+ (R01404, EC 1.3.1.10). Catalysed by enoyl-[acyl-carrier protein] reductase I: fabI.
* Hexadecanoyl-[acp] + Malonyl-[acyl-carrier protein] => 3-Oxostearoyl-[acp]. Hexadecanoyl-[acp] + Malonyl-[acyl-carrier protein] <=> 3-Oxostearoyl-[acp] + Acyl-carrier protein + CO2 (R07762, EC 2.3.1.179, 2.3.1.41). Catalysed by 3-oxoacyl-[acyl-carrier-protein] synthase I: fabB; 3-oxoacyl-[acyl-carrier-protein] synthase II: fabB.
* 3-Oxostearoyl-[acp] <=> (3R)-3-Hydroxyoctadecanoyl-[acyl-carrier protein]. 3-Oxostearoyl-[acp] + NADPH + H+ <=> (3R)-3-Hydroxyoctadecanoyl-[acyl-carrier protein] + NADP+ (R07763, EC 1.1.1.100). Catalysed by 3-oxoacyl-[acyl-carrier protein] reductase: lam_895.
* (3R)-3-Hydroxyoctadecanoyl-[acyl-carrier protein] <=> (2E)-Octadecenoyl-[acp]. (3R)-3-Hydroxyoctadecanoyl-[acyl-carrier protein] <=> (2E)-Octadecenoyl-[acp] + H2O (R07764, EC 2.3.1.-, 4.2.1.-). Catalysed by 3-hydroxyacyl-[acyl-carrier-protein] dehydratase: fabA.
* (2E)-Octadecenoyl-[acp] <=> Octadecanoyl-[acyl-carrier protein]. (2E)-Octadecenoyl-[acp] + NADH + H+ <=> Octadecanoyl-[acyl-carrier protein] + NAD+ (R07765, EC 1.3.1.9). Catalysed by enoyl-[acyl-carrier protein] reductase I: fabI.
* trans-Dec-2-enoyl-[acp] <=> cis-Dec-3-enoyl-[acp] (R07639, EC 5.3.3.14). Catalysed by 3-hydroxyacyl-[acyl-carrier protein] dehydratase / trans-2-decenoyl-[acyl-carrier protein] isomerase: fabA.

## Other genes on the map
* acpP (lam_894): Acyl carrier protein [K02078]

## Modules complete in this genome
* Fatty acid biosynthesis, initiation (M00082)
* Fatty acid biosynthesis, elongation (M00083)
